Organism: Miscanthus sinensis
Source: MapMan bin assignment (PLAZA 5.0)

Catalytic subunit REV3 (1):
Misin03G353100

Processivity subunit REV7 (2):
Misin13G170500, Misin07G258300

MapMan bin: DNA damage response > DNA repair polymerase activities > DNA polymerase zeta heterodimer
Identifier: 14.2.6
Parent bin: DNA damage response > DNA repair polymerase activities
Child terms with annotated genes: DNA damage response > DNA repair polymerase activities > DNA polymerase zeta heterodimer > catalytic subunit REV3 (1); DNA damage response > DNA repair polymerase activities > DNA polymerase zeta heterodimer > processivity subunit REV7 (2)
